One subsystem of AGORA2 Agrobacterium fabrum str C58, a genome-scale metabolic model of Agrobacterium fabrum str C58, version 2.01: 9 reactions and 11 genes.

1. (R)-3-Hydroxybutanoate:NAD+ oxidoreductase, EC 1.1.1.30
   (R)-3-hydroxybutyrate + NAD+ <-> Acetoacetate + H+ + NADH  (cytosol)
   Genes: ATU_RS19310 [Atu4131] or ATU_RS04915 [Atu0990] or ATU_RS11265 [Atu2308]
   MetaNetX MNXR943

2. R R butanediol dehydrogenase, EC 1.1.1.4
   R R 2 3 Butanediol + NAD+ <-> (R)-Acetoin + H+ + NADH  (cytosol)
   Genes: ATU_RS22240 [Atu4740]
   MetaNetX MNXR79587

3. Hydroxymethylglutaryl-CoA lyase, EC 4.1.3.4
   Hydroxymethylglutaryl-CoA -> Acetoacetate + Acetyl-CoA  (cytosol)
   Genes: ATU_RS16115 [Atu3480]
   MetaNetX MNXR2984

4. malate decarboxylating oxidoreductase (decarboxylating), EC 1.1.1.83
   D-Malate + NAD+ -> CO2 + NADH + Pyruvate  (cytosol)
   Genes: ATU_RS15745 [Atu3402] and ATU_RS15745 [Atu3402]
   MetaNetX MNXR3382

5. acetoacetyl-CoA reductase reversible
   Acetoacetyl-CoA + H+ + NADPH -> (S)-3-hydroxybutanoyl-CoA(4-) + NADP+  (cytosol)
   Genes: ATU_RS16690 [Atu3597]

6. (S)-3-Hydroxybutanoyl-coa[c] 3-epimerase, EC 5.1.2.3
   (S)-3-hydroxybutanoyl-CoA(4-) <-> (R)-3-hydroxybutanoyl-CoA(4-)  (cytosol)
   Genes: ATU_RS02475 [Atu0503]
   MetaNetX MNXR6494

7. (S,S)-Butane-2,3-diol:NAD+ oxidoreductase, EC 1.1.1.76
   (S,S)-2,3-Butanediol + NAD+ <-> (S)-Acetoin + H+ + NADH  (cytosol)
   Genes: ATU_RS22240 [Atu4740]
   MetaNetX MNXR7182

8. acyl-CoA dehydrogenase (butanoyl-CoA), EC 1.3.8.1
   crotonoyl-CoA(4-) + H+ + NADH <-> Butanoyl-CoA + NAD+  (cytosol)
   Genes: ATU_RS16085 [Atu3474] or ATU_RS23330 [Atu6066]
   MetaNetX MNXR410

9. acyl-CoA dehydrogenase (butanoyl-CoA)
   Butanoyl-CoA + FAD -> crotonoyl-CoA(4-) + FADH2  (cytosol)
   Genes: ATU_RS16100 [Atu3477]

Subsystem: Butanoate metabolism